Organism: Acer truncatum
Source: MapMan bin assignment (PLAZA 5.0)

Subgroup 1 (7):
Atru.chr2.3076, Atru.chr2.3087, Atru.chr2.3089, Atru.chr2.3055, Atru.chr6.3101, Atru.chr2.751, Atru.chr2.2992_Atru.chr2.2994

Subgroup 2 (12):
Atru.chr5.522 Atru.chr3.2068 Atru.chr13.1864 Atru.chr7.1232 Atru.chr10.1785 Atru.chr10.1544 Atru.chr2.3633 Atru.chr1.1052 Atru.chr6.2979 Atru.chr1.2979 Atru.chr10.1533 Atru.chr7.2426

MapMan bin: Protein modification > phosphorylation > TKL protein kinase superfamily > G-Lectin protein kinase families
Identifier: 18.4.1.24
Parent bin: Protein modification > phosphorylation > TKL protein kinase superfamily
Child terms with annotated genes: Protein modification > phosphorylation > TKL protein kinase superfamily > G-Lectin protein kinase families > protein kinase (SD-1) (7); Protein modification > phosphorylation > TKL protein kinase superfamily > G-Lectin protein kinase families > protein kinase (SD-2) (12)
